Pathway: Styrene degradation - Alteromonas naphthalenivorans
KEGG pathway alt00643
Organism: Alteromonas naphthalenivorans (Prokaryotes > Bacteria > other Gammaproteobacteria > Alteromonas)
Genes are placed on KEGG's reference pathway by orthology. The organism may not use every step.
Class: Metabolism > Xenobiotics biodegradation and metabolism

[Reactions]
* Homogentisate => 4-Maleylacetoacetate. Homogentisate + Oxygen <=> 4-Maleylacetoacetate (R02519, EC 1.13.11.5). Catalysed by homogentisate 1,2-dioxygenase: ambt_11000.
* 4-Maleylacetoacetate <=> 4-Fumarylacetoacetate (R03181, EC 5.2.1.2). Catalysed by maleylacetoacetate isomerase: ambt_17990, ambt_12995.
* 4-Fumarylacetoacetate => Fumarate + Acetoacetate. Acetoacetate + Fumarate <=> 4-Fumarylacetoacetate + H2O (R01364, EC 3.7.1.2). Catalysed by fumarylacetoacetate (FAA) hydrolase: ambt_13000.
* Acrylamide => Acrylic acid. Acrylic acid + Ammonia <=> Acrylamide + H2O (R05551, EC 3.5.1.4). Catalysed by amidase: ambt_21085, ambt_10735.
* 2-Phenylacetamide => Phenylacetic acid. 2-Phenylacetamide + H2O <=> Phenylacetic acid + Ammonia (R02540, EC 3.5.1.4). Catalysed by amidase: ambt_21085, ambt_10735.
